Organism: Tetragenococcus halophilus NBRC 12172, genome GCF_000283615.1 (Bacilli); 2 of 11 orthologous groups of one pathway present.

- PrsA, Phosphoribosylpyrophosphate synthetase (COG0462; EC 2.7.6.1): TEH_RS00250 (WP_014123447.1, 324 aa), TEH_RS10480 (WP_014125502.1, 323 aa)
- HIS2, Histidinol phosphatase, PHP family (COG1387; EC 3.1.3.15): TEH_RS01650 (WP_014123738.1, 260 aa)
Not found in this genome: HisG (COG0040), HisI2 (COG0140), HisI1 (COG0139), HisA (COG0106), HisF (COG0107), HisH (COG0118), HisB2 (COG0131), HisB1/GmhB (COG0241), HisD (COG0141)

Pathway or system: Histidine biosynthesis.
